Chlorella Ohadii GEM (fayazsoleymani/c_ohadii_GEM): Fatty Acid Degradation
Organism: Chlorella ohadii
41 reactions and 5 genes.
The model file names no subsystems; reactions are grouped by the subsystem or pathway that their identifiers have in BiGG, VMH, KEGG or MetaCyc, so a group may be only a fragment of its pathway.

- lauroyl-CoA + H+ + ETF-Oxidized => (2E)-dodec-2-enoyl-CoA + ETF-Reduced in the peroxisome. lauroyl-CoA dehydrogenase (EC 1.3.8.7), encoded by KAI7835657.1 and KAI7838260.1 and KAI7838456.1 and KAI7839891.1 and KAI7841362.1. KEGG R03857.
- 3.30699e-05 prot_KAI7838260.1 + pmet_R01175 => in the 0. Butanoyl-CoA:oxygen 2-oxidoreductase, no gene assigned.
- 5.12667e-05 prot_KAI7838456.1 + pmet_R01175 => in the 0. Butanoyl-CoA:oxygen 2-oxidoreductase, no gene assigned.
- 1.82332e-05 prot_KAI7839891.1 + pmet_R01175 => in the 0. Butanoyl-CoA:oxygen 2-oxidoreductase, no gene assigned.
- 0.000121864 prot_KAI7841362.1 + pmet_R01175 => in the 0. Butanoyl-CoA:oxygen 2-oxidoreductase, no gene assigned.
- 0.000165922 prot_KAI7835657.1 + pmet_R01175 => in the 0. Butanoyl-CoA:oxygen 2-oxidoreductase, no gene assigned.
- 6.36588e-05 prot_KAI7838260.1 [0] + pmet_R01175 [boundary] =>. Butanoyl-CoA:oxygen 2-oxidoreductase, no gene assigned.
- 0.000104741 prot_KAI7838456.1 [0] + pmet_R01175 [boundary] =>. Butanoyl-CoA:oxygen 2-oxidoreductase, no gene assigned.
- 3.40692e-05 prot_KAI7839891.1 [0] + pmet_R01175 [boundary] =>. Butanoyl-CoA:oxygen 2-oxidoreductase, no gene assigned.
- 0.000146438 prot_KAI7841362.1 [0] + pmet_R01175 [boundary] =>. Butanoyl-CoA:oxygen 2-oxidoreductase, no gene assigned.
- 0.00019837 prot_KAI7835657.1 [0] + pmet_R01175 [boundary] =>. Butanoyl-CoA:oxygen 2-oxidoreductase, no gene assigned.
- 3.30699e-05 prot_KAI7838260.1 + pmet_R01279 => in the 0. Palmitoyl-CoA:oxygen 2-oxidoreductase, no gene assigned.
- 5.12667e-05 prot_KAI7838456.1 + pmet_R01279 => in the 0. Palmitoyl-CoA:oxygen 2-oxidoreductase, no gene assigned.
- 1.71794e-05 prot_KAI7839891.1 + pmet_R01279 => in the 0. Palmitoyl-CoA:oxygen 2-oxidoreductase, no gene assigned.
- 0.000118289 prot_KAI7841362.1 + pmet_R01279 => in the 0. Palmitoyl-CoA:oxygen 2-oxidoreductase, no gene assigned.
- 0.000147296 prot_KAI7835657.1 + pmet_R01279 => in the 0. Palmitoyl-CoA:oxygen 2-oxidoreductase, no gene assigned.
- 5.4855e-05 prot_KAI7838260.1 [0] + pmet_R01279 [boundary] =>. Palmitoyl-CoA:oxygen 2-oxidoreductase, no gene assigned.
- 8.50392e-05 prot_KAI7838456.1 [0] + pmet_R01279 [boundary] =>. Palmitoyl-CoA:oxygen 2-oxidoreductase, no gene assigned.
- 2.84965e-05 prot_KAI7839891.1 [0] + pmet_R01279 [boundary] =>. Palmitoyl-CoA:oxygen 2-oxidoreductase, no gene assigned.
- 0.000129999 prot_KAI7841362.1 [0] + pmet_R01279 [boundary] =>. Palmitoyl-CoA:oxygen 2-oxidoreductase, no gene assigned.
- 0.000181422 prot_KAI7835657.1 [0] + pmet_R01279 [boundary] =>. Palmitoyl-CoA:oxygen 2-oxidoreductase, no gene assigned.
- 3.21e-05 prot_KAI7838260.1 + pmet_R03990 => in the 0. Tetradecanoyl-CoA:(acceptor) 2,3-oxidoreductase, no gene assigned.
- 5.12667e-05 prot_KAI7838456.1 + pmet_R03990 => in the 0. Tetradecanoyl-CoA:(acceptor) 2,3-oxidoreductase, no gene assigned.
- 1.66755e-05 prot_KAI7839891.1 + pmet_R03990 => in the 0. Tetradecanoyl-CoA:(acceptor) 2,3-oxidoreductase, no gene assigned.
- 0.000118289 prot_KAI7841362.1 + pmet_R03990 => in the 0. Tetradecanoyl-CoA:(acceptor) 2,3-oxidoreductase, no gene assigned.
- 0.000147296 prot_KAI7835657.1 + pmet_R03990 => in the 0. Tetradecanoyl-CoA:(acceptor) 2,3-oxidoreductase, no gene assigned.
- 5.82201e-05 prot_KAI7838260.1 [0] + pmet_R03990 [boundary] =>. Tetradecanoyl-CoA:(acceptor) 2,3-oxidoreductase, no gene assigned.
- 9.0256e-05 prot_KAI7838456.1 [0] + pmet_R03990 [boundary] =>. Tetradecanoyl-CoA:(acceptor) 2,3-oxidoreductase, no gene assigned.
- 3.02446e-05 prot_KAI7839891.1 [0] + pmet_R03990 [boundary] =>. Tetradecanoyl-CoA:(acceptor) 2,3-oxidoreductase, no gene assigned.
- 0.000133927 prot_KAI7841362.1 [0] + pmet_R03990 [boundary] =>. Tetradecanoyl-CoA:(acceptor) 2,3-oxidoreductase, no gene assigned.
- 0.000181422 prot_KAI7835657.1 [0] + pmet_R03990 [boundary] =>. Tetradecanoyl-CoA:(acceptor) 2,3-oxidoreductase, no gene assigned.
- 3.21e-05 prot_KAI7838260.1 + pmet_R04754 => in the 0. Decanoyl-CoA:(acceptor) 2,3-oxidoreductase, no gene assigned.
- 4.97631e-05 prot_KAI7838456.1 + pmet_R04754 => in the 0. Decanoyl-CoA:(acceptor) 2,3-oxidoreductase, no gene assigned.
- 1.71794e-05 prot_KAI7839891.1 + pmet_R04754 => in the 0. Decanoyl-CoA:(acceptor) 2,3-oxidoreductase, no gene assigned.
- 0.00011482 prot_KAI7841362.1 + pmet_R04754 => in the 0. Decanoyl-CoA:(acceptor) 2,3-oxidoreductase, no gene assigned.
- 0.000147296 prot_KAI7835657.1 + pmet_R04754 => in the 0. Decanoyl-CoA:(acceptor) 2,3-oxidoreductase, no gene assigned.
- 5.82201e-05 prot_KAI7838260.1 [0] + pmet_R04754 [boundary] =>. Decanoyl-CoA:(acceptor) 2,3-oxidoreductase, no gene assigned.
- 9.0256e-05 prot_KAI7838456.1 [0] + pmet_R04754 [boundary] =>. Decanoyl-CoA:(acceptor) 2,3-oxidoreductase, no gene assigned.
- 3.02446e-05 prot_KAI7839891.1 [0] + pmet_R04754 [boundary] =>. Decanoyl-CoA:(acceptor) 2,3-oxidoreductase, no gene assigned.
- 0.000133927 prot_KAI7841362.1 [0] + pmet_R04754 [boundary] =>. Decanoyl-CoA:(acceptor) 2,3-oxidoreductase, no gene assigned.
- 0.000186904 prot_KAI7835657.1 [0] + pmet_R04754 [boundary] =>. Decanoyl-CoA:(acceptor) 2,3-oxidoreductase, no gene assigned.

Genes: KAI7835657.1, KAI7838260.1, KAI7838456.1, KAI7839891.1, KAI7841362.1